Strigolactone signaling

Organism: Corchorus olitorius
Source: Plant Reactome R-COL-5654828; GO: response to strigolactone (GO:1902347)

Inferred computationally, by protein orthology, from the curated rice pathway; names of forms and residue numbers follow that pathway's proteins.

Parent pathway: Hormone signaling, transport, and metabolism; Shoot gravitropism: development, growth, and architecture of shoot in response to gravity
Contains the pathways:
- Strigolactone biosynthesis

Steps (the source gives no order; links and order are inferred where one step's product is used by another):

(1) DWARF3 (D3) [nucleoplasm]->D53/D3 complex [nucleoplasm]
Inputs: A0A1R3H4X1 + Homologues of DWARF53 (D53)
Outputs: D53/D3 complex
Takes place in: nucleoplasm
Where:
  Homologues of DWARF53 (D53) = any of A0A1R3J6H8, A0A1R3I0A5
  D53/D3 complex = complex of A0A1R3H4X1, Homologues of DWARF53 (D53)
Follows, from another pathway: Expression of DWARF3 (in Strigolactone-mediated axillary bud dormancy and suppression of tillering)
Leads to: step 2, step 4

(2) Formation of D53 repressor complex
Inputs: D53/D3 complex + TPL/TPR
Outputs: D3/D53/TPR:TPL complex
Takes place in: nucleoplasm
Where:
  TPL/TPR = any of A0A1R3KN62, Homologues of TPL/TPR2
  Homologues of TPL/TPR2 = any of A0A1R3KWI8, A0A1R3GJV8
  D3/D53/TPR:TPL complex = complex of TPL/TPR, D53/D3 complex

(3) Strigolactone (SL) binds to its receptor D14
Inputs: A0A1R3HKD3 + strigolactone
Outputs: Strigolactone D14 complex
Takes place in: nucleoplasm
Where:
  Strigolactone D14 complex = complex of strigolactone, A0A1R3HKD3
Leads to: step 4

(4) Ubiquitination of D53 in response to SL availability.
Inputs: Ubiquitination complex + E2 + D53/D3 complex + Strigolactone D14 complex
Outputs: D53/Ubiquitination complex
Takes place in: nucleoplasm
Where:
  E2 = any of Homologues of E2, Homologues of E2 like
  Homologues of E2 = any of A0A1R3KF32, A0A1R3KIK1
  Homologues of E2 like = any of A0A1R3JD75, A0A1R3IRG6, A0A1R3ILQ7, A0A1R3KN97, A0A1R3GE96, A0A1R3IUN4
  D53/Ubiquitination complex = complex of A0A1R3H4X1, Homologues of DWARF53 (D53), Ubiquitination complex, E2
Leads to: step 5

(5) proteosome mediated degradation of D53
Inputs: D53/Ubiquitination complex
Outputs: proteosome mediated degraded D53
Takes place in: nucleoplasm

(6) Transcription of IPA1
Outputs: Homologues of IPA1 (SPL14)
Takes place in: nucleoplasm
Negative regulators: Homologues of DWARF53 (D53)
Where:
  Homologues of IPA1 (SPL14) = any of A0A1R3GAS4, A0A1R3HP24, A0A1R3IBK5

Participating genes (sub-pathways included) (21): A0A1R3GAS4, A0A1R3GE96, A0A1R3GJV8, A0A1R3H4X1, A0A1R3HKD3, A0A1R3HP24, A0A1R3I0A5, A0A1R3IBK5, A0A1R3ILQ7, A0A1R3IRG6, A0A1R3IUN4, A0A1R3IVY0, A0A1R3J6H8, A0A1R3J8G3, A0A1R3JD75, A0A1R3KEN2, A0A1R3KF32, A0A1R3KIK1, A0A1R3KN62, A0A1R3KN97, A0A1R3KWI8